Cell wall organisation > hemicellulose > xylan > biosynthesis > glucuronosyltransferase activities
Petunia axillaris, MapMan bin assignment (PLAZA 5.0)

Identifier: 21.2.2.1.2
Parent bin: Cell wall organisation > hemicellulose > xylan > biosynthesis
Child terms with annotated genes: Cell wall organisation > hemicellulose > xylan > biosynthesis > glucuronosyltransferase activities > glucuronosyltransferase (GUX) (6); Cell wall organisation > hemicellulose > xylan > biosynthesis > glucuronosyltransferase activities > glucuronoxylan glucuronosyltransferase (IRX7) (1)

Cell wall organisation > hemicellulose > xylan > biosynthesis > glucuronosyltransferase activities > glucuronosyltransferase (GUX) (6):
Peaxi162Scf00252g00922, Peaxi162Scf00012g01813, Peaxi162Scf00252g00921, Peaxi162Scf00037g00330, Peaxi162Scf00263g00418, Peaxi162Scf00303g01112

Cell wall organisation > hemicellulose > xylan > biosynthesis > glucuronosyltransferase activities > glucuronoxylan glucuronosyltransferase (IRX7) (1):
Peaxi162Scf00086g01318
